# Propanoate metabolism - Micropruina glycogenica
KEGG pathway mgg00640
Organism: Micropruina glycogenica (Prokaryotes > Bacteria > Actinomycetota > Micropruina)
The steps and any description are KEGG's general ones. This genome's genes are matched to them by orthology.
Class: Metabolism > Carbohydrate metabolism

[Propanoyl-CoA metabolism, propanoyl-CoA => succinyl-CoA (module M00741, partly present)]
1. Propanoyl-CoA => (S)-Methylmalonyl-CoA. ATP + Propanoyl-CoA + HCO3- <=> ADP + Orthophosphate + (S)-Methylmalonyl-CoA (R01859, EC 6.4.1.3). Catalysed by propionyl-CoA carboxylase beta subunit: yqjD (MPLG2_2217); acetyl-CoA/propionyl-CoA/long-chain acyl-CoA carboxylase, biotin carboxylase, biotin carboxyl carrier protein: bccA (MPLG2_2219).
2. (S)-Methylmalonyl-CoA <=> (R)-Methylmalonyl-CoA. (R)-Methylmalonyl-CoA <=> (S)-Methylmalonyl-CoA (R02765, EC 5.1.99.1). Catalysed by methylmalonyl-CoA/ethylmalonyl-CoA epimerase: MPLG2_1128.
3. (R)-Methylmalonyl-CoA <=> Succinyl-CoA (R00833, EC 5.4.99.2). Catalysed by methylmalonyl-CoA mutase: yliK (MPLG2_2242), mutA (MPLG2_2243).

[Further reactions]
- Propanoyl-CoA <=> Propenoyl-CoA. Propanoyl-CoA + Oxygen <=> Propenoyl-CoA + Hydrogen peroxide (R12356, EC 1.3.3.6). Catalysed by acyl-CoA oxidase: MPLG2_3865.
- Propanoyl-CoA <=> Propionyladenylate. Propionyladenylate + CoA <=> AMP + Propanoyl-CoA (R00926, EC 6.2.1.1). Catalysed by acetyl-CoA synthetase: MPLG2_2263, acs (MPLG2_2599).
- Propionyladenylate <=> Propanoate. ATP + Propanoate <=> Diphosphate + Propionyladenylate (R01354, EC 6.2.1.1). Catalysed by acetyl-CoA synthetase: MPLG2_2263, acs.
- Propanoyl phosphate <=> Propanoyl-CoA. Propanoyl-CoA + Orthophosphate <=> Propanoyl phosphate + CoA (R00921, EC 2.3.1.8). Catalysed by phosphate acetyltransferase: pta (MPLG2_3027).
- 2-Oxobutanoate <=> Propanoyl-CoA. 2-Oxobutanoate + CoA <=> Propanoyl-CoA + Formate (R06987, EC 2.3.1.54). Catalysed by formate C-acetyltransferase: pflB (MPLG2_2587).
- Thiamin diphosphate + 2-Oxobutanoate => 2-(alpha-Hydroxypropyl)thiamine diphosphate. 2-Oxobutanoate + Thiamin diphosphate <=> 2-(alpha-Hydroxypropyl)thiamine diphosphate + CO2 (R10996, EC 1.2.4.4). Catalysed by 2-oxoisovalerate dehydrogenase E1 component subunit alpha: bkdA (MPLG2_2938); 2-oxoisovalerate dehydrogenase E1 component subunit beta: pdhB (MPLG2_2937).
- 2-(alpha-Hydroxypropyl)thiamine diphosphate + Enzyme N6-(lipoyl)lysine <=> Enzyme N6-(S-propyldihydrolipoyl)lysine + Thiamin diphosphate (R10997, EC 1.2.4.4). Catalysed by 2-oxoisovalerate dehydrogenase E1 component subunit alpha: bkdA; 2-oxoisovalerate dehydrogenase E1 component subunit beta: pdhB.
- Enzyme N6-(S-propyldihydrolipoyl)lysine => Enzyme N6-(dihydrolipoyl)lysine + Propanoyl-CoA. Propanoyl-CoA + Enzyme N6-(dihydrolipoyl)lysine <=> CoA + Enzyme N6-(S-propyldihydrolipoyl)lysine (R10998, EC 2.3.1.168). Catalysed by 2-oxoisovalerate dehydrogenase E2 component (dihydrolipoyl transacylase): pdhC (MPLG2_2936).
- Enzyme N6-(dihydrolipoyl)lysine => Enzyme N6-(lipoyl)lysine. Enzyme N6-(dihydrolipoyl)lysine + NAD+ <=> Enzyme N6-(lipoyl)lysine + NADH + H+ (R07618, EC 1.8.1.4). Catalysed by dihydrolipoyl dehydrogenase: lpdC (MPLG2_1035).
- Propanoate <=> Propanoyl phosphate. ATP + Propanoate <=> ADP + Propanoyl phosphate (R01353, EC 2.7.2.1). Catalysed by acetate kinase: ackA (MPLG2_3028).
- beta-Alanine <=> 3-Oxopropanoate. beta-Alanine + 2-Oxoglutarate <=> 3-Oxopropanoate + L-Glutamate (R00908, EC 2.6.1.19). Catalysed by 4-aminobutyrate aminotransferase / (S)-3-amino-2-methylpropionate transaminase / 5-aminovalerate transaminase: gabT (MPLG2_1628).
- Acetyl-CoA => Malonyl-CoA. ATP + Acetyl-CoA + HCO3- <=> ADP + Orthophosphate + Malonyl-CoA (R00742, EC 6.4.1.2). Catalysed by acetyl-CoA/propionyl-CoA/long-chain acyl-CoA carboxylase, biotin carboxylase, biotin carboxyl carrier protein: bccA.
- Malonyl-CoA <=> Acetyl-CoA. Malonyl-CoA + Pyruvate <=> Acetyl-CoA + Oxaloacetate (R00353, EC 2.1.3.1). Catalysed by methylmalonyl-CoA carboxyltransferase 5S subunit: MPLG2_3743; methylmalonyl-CoA carboxyltransferase 12S subunit: yqjD (MPLG2_3744), MPLG2_3745; methylmalonyl-CoA carboxyltransferase 1.3S subunit: MPLG2_3746.
- (S)-Methylmalonyl-CoA <=> Propanoyl-CoA. (S)-Methylmalonyl-CoA + Pyruvate <=> Propanoyl-CoA + Oxaloacetate (R00930, EC 2.1.3.1). Catalysed by methylmalonyl-CoA carboxyltransferase 5S subunit: MPLG2_3743.
- Succinate <=> Succinyl-CoA. ATP + Succinate + CoA <=> ADP + Orthophosphate + Succinyl-CoA (R00405, EC 6.2.1.5). Catalysed by succinyl-CoA synthetase alpha subunit: sucD (MPLG2_2271); succinyl-CoA synthetase beta subunit: sucC (MPLG2_2272).
- 2-Hydroxybutanoic acid <=> 2-Oxobutanoate. 2-Hydroxybutanoic acid + NAD+ <=> 2-Oxobutanoate + NADH + H+ (R01000, EC 1.1.1.27). Catalysed by L-lactate dehydrogenase: ldh (MPLG2_0671).
